Organism: Pseudomonas karstica. Proteins placed by automatic annotation (unreviewed entries).

Member: cysteine desulfurase (EC 2.8.1.7). Genes: iscS (GIR22_12105, A0A7X2RV77)
  (sulfur carrier)-H + L-cysteine = (sulfur carrier)-SH + L-alanine [RHEA:43892]

Pathway: iron-sulfur cluster biosynthesis (cofactor biosynthesis) in Pseudomonas karstica.
